MapMan bin: Solute transport > carrier-mediated transport > APC superfamily > AAAP family > solute transporter (AAAP)
Species: Oryza alta
Database: MapMan bin assignment (PLAZA 5.0)
Identifier: 24.2.3.4.7
Parent bin: Solute transport > carrier-mediated transport > APC superfamily > AAAP family

Genes assigned to this bin (35):
- GWHGAZTO028277
- GWHGAZTO067905
- GWHGAZTO011374
- GWHGAZTO088498
- GWHGAZTO015569
- GWHGAZTO003660
- GWHGAZTO039810
- GWHGAZTO072795
- GWHGAZTO086821
- GWHGAZTO067423
- GWHGAZTO029923
- GWHGAZTO056031
- GWHGAZTO063488
- GWHGAZTO079614
- GWHGAZTO029927
- GWHGAZTO056029
- GWHGAZTO020560
- GWHGAZTO058077
- GWHGAZTO068678
- GWHGAZTO078047
- GWHGAZTO039763
- GWHGAZTO016941
- GWHGAZTO029921
- GWHGAZTO016123
- GWHGAZTO079619
- GWHGAZTO086487
- GWHGAZTO029182
- GWHGAZTO072197
- GWHGAZTO088573
- GWHGAZTO037652
- GWHGAZTO005748
- GWHGAZTO003657
- GWHGAZTO079613
- GWHGAZTO021187
- GWHGAZTO038016
